Organism: Rhizobium freirei PRF 81. Proteins placed by automatic annotation (unreviewed entries).

Sub-pathway: UDP-N-acetyl-alpha-D-glucosamine from N-acetyl-alpha-D-glucosamine 1-phosphate
Step 1 of 1: UDP-N-acetylglucosamine diphosphorylase (EC 2.7.7.23); glucosamine-1-phosphate N-acetyltransferase (EC 2.3.1.157). Genes: glmU (RHSP_67843, N6U385)
  N-acetyl-alpha-D-glucosamine 1-phosphate + UTP + H(+) = UDP-N-acetyl-alpha-D-glucosamine + diphosphate [RHEA:13509]
  alpha-D-glucosamine 1-phosphate + acetyl-CoA = N-acetyl-alpha-D-glucosamine 1-phosphate + CoA + H(+) [RHEA:13725]

Pathway: UDP-N-acetyl-alpha-D-glucosamine biosynthesis (nucleotide-sugar biosynthesis) in Rhizobium freirei PRF 81.
